One subsystem of EMBL GEMs Legionella worsleiensis ATCC 49508, a genome-scale metabolic model of Legionella worsleiensis ATCC 49508: 114 reactions and 38 genes.
The model file names no subsystems; reactions are grouped by the subsystem or pathway that their identifiers have in BiGG, VMH, KEGG or MetaCyc, so a group may be only a fragment of its pathway.

1. 2-Acyl-sn-glycero-3-phosphoethanolamine (n-C14:0) transporter via facilitated diffusion (periplasm)
   2-Acyl-sn-glycero-3-phosphoethanolamine (n-C14:0) [periplasm] → 2-Acyl-sn-glycero-3-phosphoethanolamine (n-C14:0) [cytosol]

2. 2-Acyl-sn-glycero-3-phosphoethanolamine (n-C14:1) transporter via facilitated diffusion (periplasm)
   2-Acyl-sn-glycero-3-phosphoethanolamine (n-C14:1) [periplasm] → 2-Acyl-sn-glycero-3-phosphoethanolamine (n-C14:1) [cytosol]

3. 2-Acyl-sn-glycero-3-phosphoethanolamine (n-C16:1) transporter via facilitated diffusion (periplasm)
   2-Acyl-sn-glycero-3-phosphoethanolamine (n-C16:1) [periplasm] → 2-Acyl-sn-glycero-3-phosphoethanolamine (n-C16:1) [cytosol]

4. 2-Acyl-sn-glycero-3-phosphoethanolamine (n-C18:1) transporter via facilitated diffusion (periplasm)
   2-Acyl-sn-glycero-3-phosphoethanolamine (n-C18:1) [periplasm] → 2-Acyl-sn-glycero-3-phosphoethanolamine (n-C18:1) [cytosol]

5. 2-Acyl-sn-glycero-3-phosphoglycerol (n-C14:0) transporter via facilitated diffusion (periplasm)
   2-Acyl-sn-glycero-3-phosphoglycerol (n-C14:0) [periplasm] → 2-Acyl-sn-glycero-3-phosphoglycerol (n-C14:0) [cytosol]

6. 2-Acyl-sn-glycero-3-phosphoglycerol (n-C14:1) transporter via facilitated diffusion (periplasm)
   2-Acyl-sn-glycero-3-phosphoglycerol (n-C14:1) [periplasm] → 2-Acyl-sn-glycero-3-phosphoglycerol (n-C14:1) [cytosol]

7. 2-Acyl-sn-glycero-3-phosphoglycerol (n-C16:0) transporter via facilitated diffusion (periplasm)
   2-Acyl-sn-glycero-3-phosphoglycerol (n-C16:0) [periplasm] → 2-Acyl-sn-glycero-3-phosphoglycerol (n-C16:0) [cytosol]

8. 2-Acyl-sn-glycero-3-phosphoglycerol (n-C16:1) transporter via facilitated diffusion (periplasm)
   2-Acyl-sn-glycero-3-phosphoglycerol (n-C16:1) [periplasm] → 2-Acyl-sn-glycero-3-phosphoglycerol (n-C16:1) [cytosol]

9. 2-Acyl-sn-glycero-3-phosphoglycerol (n-C18:0) transporter via facilitated diffusion (periplasm)
   2-Acyl-sn-glycero-3-phosphoglycerol (n-C18:0) [periplasm] → 2-Acyl-sn-glycero-3-phosphoglycerol (n-C18:0) [cytosol]

10. 2-Acyl-sn-glycero-3-phosphoglycerol (n-C18:1) transporter via facilitated diffusion (periplasm)
   2-Acyl-sn-glycero-3-phosphoglycerol (n-C18:1) [periplasm] → 2-Acyl-sn-glycero-3-phosphoglycerol (n-C18:1) [cytosol]

11. 4 hydroxyphenylacetate transport in via proton symport periplasm
   H+ [periplasm] + 4-Hydroxyphenylacetate [periplasm] → H+ [cytosol] + 4-Hydroxyphenylacetate [cytosol]
   Genes: WP_058493785.1 or WP_058494148.1

12. Acetate reversible transport via proton symport (periplasm)
   Acetate [periplasm] + H+ [periplasm] ⇌ Acetate [cytosol] + H+ [cytosol]
   Genes: WP_058492008.1

13. Adenine transport via proton symport (reversible) (periplasm)
   Adenine [periplasm] + H+ [periplasm] ⇌ Adenine [cytosol] + H+ [cytosol]
   Genes: WP_058492420.1

14. Adenosine transport in via proton symport (periplasm)
   Adenosine [periplasm] + H+ [periplasm] ⇌ Adenosine [cytosol] + H+ [cytosol]

15. Aminoimidazole riboside facilitated transport periplasm
   Aminoimidazole-riboside [periplasm] ⇌ Aminoimidazole-riboside [cytosol]

16. L-arabinose transport via proton symport (periplasm)
   L-Arabinose [periplasm] + H+ [periplasm] ⇌ L-Arabinose [cytosol] + H+ [cytosol]
   Genes: WP_058492317.1 or WP_058493473.1

17. L-arginine transport out via proton antiport (cytoplasm to periplasm)
   L-Arginine [cytosol] + H+ [periplasm] → H+ [cytosol] + L-Arginine [periplasm]
   Genes: WP_058493086.1

18. L-asparagine reversible transport via proton symport (periplasm)
   L-Asparagine [periplasm] + H+ [periplasm] ⇌ L-Asparagine [cytosol] + H+ [cytosol]

19. Arsenite transporter via sodium antiport (periplasm)
   Arsenite [cytosol] + Sodium [periplasm] → Sodium [cytosol] + Arsenite [periplasm]

20. Arsenate reversible transport via symport (periplasm)
   H+ [periplasm] + Arsenate [periplasm] ⇌ Arsenate [cytosol] + H+ [cytosol]
   Genes: WP_058492991.1

21. Aspartate transport via proton symport (2 H) (periplasm)
   L-Aspartate [periplasm] + 2 H+ [periplasm] → L-Aspartate [cytosol] + 2 H+ [cytosol]
   Genes: WP_058492008.1

22. Benzoate transport in via proton symport (periplasm)
   H+ [periplasm] + Benzoate [periplasm] → H+ [cytosol] + Benzoate [cytosol]
   Genes: WP_058492008.1

23. Cadmium (Cd+2) transport out via proton antiport (periplasm)
   Cadmium [cytosol] + H+ [periplasm] + Potassium [periplasm] → H+ [cytosol] + Potassium [cytosol] + Cadmium [periplasm]
   Genes: WP_058491589.1 and WP_058491591.1 and WP_058491689.1 and WP_058492617.1

24. L-Cysteinylglycine (Cys-Gly) transport via ABC system (periplasm)
   ATP [cytosol] + H2O [cytosol] + Cys-Gly [periplasm] → ADP [cytosol] + Cys-Gly [cytosol] + H+ [cytosol] + Phosphate [cytosol]

25. CO2 transporter via diffusion (periplasm)
   CO2 [periplasm] ⇌ CO2 [cytosol]
   Genes: none (spontaneous)

26. Cobalt transport out via proton antiporter (periplasm)
   Co2+ [cytosol] + H+ [periplasm] + Potassium [periplasm] → H+ [cytosol] + Potassium [cytosol] + Co2+ [periplasm]
   Genes: WP_058491589.1 and WP_058491591.1 and WP_058491689.1 and WP_058492617.1

27. L-carnitine outward transport (H+ antiport)
   L-Carnitine [periplasm] + H+ [periplasm] ⇌ L-Carnitine [cytosol] + H+ [cytosol]
   Genes: WP_058492750.1 or WP_058492863.1

28. L-cysteine export via facilitated transport
   L-Cysteine [cytosol] → L-Cysteine [periplasm]
   Genes: WP_058493457.1

29. Cytidine transport in via proton symport (periplasm)
   Cytidine [periplasm] + H+ [periplasm] ⇌ Cytidine [cytosol] + H+ [cytosol]

30. D-alanine transport in via proton symport (periplasm)
   D-Alanine [periplasm] + H+ [periplasm] → D-Alanine [cytosol] + H+ [cytosol]

31. Deoxycytidine transport in via proton symport (periplasm)
   Deoxycytidine [periplasm] + H+ [periplasm] → Deoxycytidine [cytosol] + H+ [cytosol]

32. Ethanol reversible transport via diffusion (periplasm)
   Ethanol [periplasm] ⇌ Ethanol [cytosol]
   Genes: none (spontaneous)

33. Fatty-acid--CoA ligase (isobutanoate transport via vectoral Co-A coupling)
   ATP [cytosol] + CoA [cytosol] + H+ [periplasm] + Isobutyrate [periplasm] → AMP [cytosol] + H+ [cytosol] + Diphosphate [cytosol] + Isobutyryl-CoA [cytosol]

34. Iron (III) transport via ABC system (GTP) (periplasm)
   GTP [cytosol] + H2O [cytosol] + Fe3+ [periplasm] → Fe3+ [cytosol] + GDP [cytosol] + H+ [cytosol] + Phosphate [cytosol]
   Genes: WP_058493000.1

35. Formate transport via diffusion (cytoplasm to periplasm)
   Formate [cytosol] → Formate [periplasm]

36. Oxalate:Formate antiporter (periplasm)
   Formate [cytosol] + Oxalate [periplasm] ⇌ Oxalate [cytosol] + Formate [periplasm]

37. Fumarate transport via proton symport (2 H) (periplasm)
   Fumarate [periplasm] + 2 H+ [periplasm] → Fumarate [cytosol] + 2 H+ [cytosol]
   Genes: WP_058492008.1

38. Sn-glycerol-3-phosphocholine transport via ABC system (periplasm)
   ATP [cytosol] + H2O [cytosol] + Sn-Glycero-3-phosphocholine [periplasm] → ADP [cytosol] + Sn-Glycero-3-phosphocholine [cytosol] + H+ [cytosol] + Phosphate [cytosol]
   Genes: WP_058492758.1 and WP_058494020.1 and WP_058494021.1 and WP_058494022.1

39. Sn-glycerol-3-phosphoethanolamine transport via ABC system (periplasm)
   ATP [cytosol] + H2O [cytosol] + Sn-Glycero-3-phosphoethanolamine [periplasm] → ADP [cytosol] + Sn-Glycero-3-phosphoethanolamine [cytosol] + H+ [cytosol] + Phosphate [cytosol]
   Genes: WP_058492758.1 and WP_058494020.1 and WP_058494021.1 and WP_058494022.1

40. Sn-glycerol-3-phosphoglycerol transport via ABC system (periplasm)
   ATP [cytosol] + H2O [cytosol] + Glycerophosphoglycerol [periplasm] → ADP [cytosol] + Glycerophosphoglycerol [cytosol] + H+ [cytosol] + Phosphate [cytosol]
   Genes: WP_058492758.1 and WP_058494020.1 and WP_058494021.1 and WP_058494022.1

41. Sn-glycerol-3-phosphoethanolamine transport via ABC system (periplasm)
   ATP [cytosol] + H2O [cytosol] + Sn-Glycero-3-phospho-1-inositol [periplasm] → ADP [cytosol] + Sn-Glycero-3-phospho-1-inositol [cytosol] + H+ [cytosol] + Phosphate [cytosol]
   Genes: WP_058492758.1 and WP_058494020.1 and WP_058494021.1 and WP_058494022.1

42. Sn-glycerol-3-phosphoserine transport via ABC system (periplasm)
   ATP [cytosol] + H2O [cytosol] + Glycerophosphoserine [periplasm] → ADP [cytosol] + Glycerophosphoserine [cytosol] + H+ [cytosol] + Phosphate [cytosol]
   Genes: WP_058492758.1 and WP_058494020.1 and WP_058494021.1 and WP_058494022.1

43. D-galactose transport in via proton symport (periplasm)
   D-Galactose [periplasm] + H+ [periplasm] → D-Galactose [cytosol] + H+ [cytosol]
   Genes: WP_058492317.1

44. D-glucose transport in via proton symport (periplasm)
   D-Glucose [periplasm] + H+ [periplasm] → D-Glucose [cytosol] + H+ [cytosol]
   Genes: WP_058492317.1

45. 4-aminobutyrate/glutamate antiport (periplasm)
   4-Aminobutanoate [cytosol] + L-Glutamate [periplasm] ⇌ L-Glutamate [cytosol] + 4-Aminobutanoate [periplasm]
   Genes: WP_058492299.1

46. Sn-Glycerol 2-phosphate transport via ABC system (periplasm)
   ATP [cytosol] + H2O [cytosol] + Glycerol 2-phosphate [periplasm] → ADP [cytosol] + Glycerol 2-phosphate [cytosol] + H+ [cytosol] + Phosphate [cytosol]
   Genes: WP_058492758.1 and WP_058494020.1 and WP_058494021.1 and WP_058494022.1

47. Sn-Glycerol 3-phosphate transport via ABC system (periplasm), EC 3.6.3.20
   ATP [cytosol] + H2O [cytosol] + Glycerol 3-phosphate [periplasm] → ADP [cytosol] + Glycerol 3-phosphate [cytosol] + H+ [cytosol] + Phosphate [cytosol]
   Genes: WP_058492758.1 and WP_058494020.1 and WP_058494021.1 and WP_058494022.1

48. D-glycerate transport via proton symport, reversible (periplasm)
   (R)-Glycerate [periplasm] + H+ [periplasm] ⇌ (R)-Glycerate [cytosol] + H+ [cytosol]
   Genes: WP_058493335.1 or WP_083501574.1

49. Glycerol transport via channel (periplasm)
   Glycerol [cytosol] ⇌ Glycerol [periplasm]
   Genes: none (spontaneous)

50. Guanosine transport in via proton symport (periplasm)
   Guanosine [periplasm] + H+ [periplasm] → Guanosine [cytosol] + H+ [cytosol]

51. Glutathione export via ABC system (cytoplasm to periplasm)
   ATP [cytosol] + Reduced glutathione [cytosol] + H2O [cytosol] → ADP [cytosol] + H+ [cytosol] + Phosphate [cytosol] + Reduced glutathione [periplasm]
   Genes: WP_058492585.1

52. H2O transport via diffusion (periplasm)
   H2O [periplasm] ⇌ H2O [cytosol]
   Genes: none (spontaneous)

53. 3-(3-hydroxyphenyl)propionate transport via proton symport, reversible (periplasm)
   3-(3-hydroxy-phenyl)propionate [periplasm] + H+ [periplasm] ⇌ 3-(3-hydroxy-phenyl)propionate [cytosol] + H+ [cytosol]
   Genes: WP_058494124.1

54. Inosine transport in via proton symport (periplasm)
   H+ [periplasm] + Inosine [periplasm] ⇌ H+ [cytosol] + Inosine [cytosol]

55. KDO(2)-lipid IV A transport via ABC system (periplasm)
   ATP [cytosol] + H2O [cytosol] + KDO(2)-lipid IV(A) [cytosol] → ADP [cytosol] + H+ [cytosol] + Phosphate [cytosol] + KDO(2)-lipid IV(A) [periplasm]
   Genes: WP_058492592.1 or WP_058492716.1

56. L-lysine transport out via proton antiport (cytoplasm to periplasm)
   L-Lysine [cytosol] + H+ [periplasm] → H+ [cytosol] + L-Lysine [periplasm]
   Genes: WP_058493086.1

57. Malate transport via proton symport (2 H) (periplasm)
   2 H+ [periplasm] + L-Malate [periplasm] → 2 H+ [cytosol] + L-Malate [cytosol]
   Genes: WP_058492008.1

58. Methanol reversible transport via diffusion (periplasm)
   Methanol [periplasm] ⇌ Methanol [cytosol]
   Genes: none (spontaneous)

59. Nickel transport out via antiport (periplasm)
   Nickel [cytosol] + H+ [periplasm] + Potassium [periplasm] → H+ [cytosol] + Potassium [cytosol] + Nickel [periplasm]
   Genes: WP_058491589.1 and WP_058491591.1 and WP_058491689.1 and WP_058492617.1

60. Oxaloacetate transport via proton symport 2 H  periplasm
   2 H+ [periplasm] + Oxaloacetate [periplasm] → 2 H+ [cytosol] + Oxaloacetate [cytosol]
   Genes: WP_058492008.1

61. Orotate transport via proton symport (2 H) (periplasm)
   2 H+ [periplasm] + Orotate [periplasm] → 2 H+ [cytosol] + Orotate [cytosol]
   Genes: WP_058492008.1

62. Phosphatidate transport via ABC system (n-C12:0, periplasm)
   ATP [cytosol] + H2O [cytosol] + 1,2-didodecanoyl-sn-glycerol 3-phosphate [cytosol] → ADP [cytosol] + H+ [cytosol] + Phosphate [cytosol] + 1,2-didodecanoyl-sn-glycerol 3-phosphate [periplasm]
   Genes: WP_058492592.1 or WP_058492716.1

63. Phosphatidate transport via ABC system (n-C14:0, periplasm)
   ATP [cytosol] + H2O [cytosol] + 1,2-ditetradecanoyl-sn-glycerol 3-phosphate [cytosol] → ADP [cytosol] + H+ [cytosol] + Phosphate [cytosol] + 1,2-ditetradecanoyl-sn-glycerol 3-phosphate [periplasm]
   Genes: WP_058492592.1 or WP_058492716.1

64. Phosphatidate transport via ABC system (n-C14:1, periplasm)
   ATP [cytosol] + H2O [cytosol] + 1,2-ditetradec-7-enoyl-sn-glycerol 3-phosphate [cytosol] → ADP [cytosol] + H+ [cytosol] + Phosphate [cytosol] + 1,2-ditetradec-7-enoyl-sn-glycerol 3-phosphate [periplasm]
   Genes: WP_058492592.1 or WP_058492716.1

65. Phosphatidate transport via ABC system (n-C16:0, periplasm)
   ATP [cytosol] + H2O [cytosol] + 1,2-dihexadecanoyl-sn-glycerol 3-phosphate [cytosol] → ADP [cytosol] + H+ [cytosol] + Phosphate [cytosol] + 1,2-dihexadecanoyl-sn-glycerol 3-phosphate [periplasm]
   Genes: WP_058492592.1 or WP_058492716.1

66. Phosphatidate transport via ABC system (n-C16:1, periplasm)
   ATP [cytosol] + H2O [cytosol] + 1,2-dihexadec-9-enoyl-sn-glycerol 3-phosphate [cytosol] → ADP [cytosol] + H+ [cytosol] + Phosphate [cytosol] + 1,2-dihexadec-9-enoyl-sn-glycerol 3-phosphate [periplasm]
   Genes: WP_058492592.1 or WP_058492716.1

67. Phosphatidate transport via ABC system (n-C18:0, periplasm)
   ATP [cytosol] + H2O [cytosol] + 1,2-dioctadecanoyl-sn-glycerol 3-phosphate [cytosol] → ADP [cytosol] + H+ [cytosol] + Phosphate [cytosol] + 1,2-dioctadecanoyl-sn-glycerol 3-phosphate [periplasm]
   Genes: WP_058492592.1 or WP_058492716.1

68. Phosphatidate transport via ABC system (n-C18:1, periplasm)
   ATP [cytosol] + H2O [cytosol] + 1,2-dioctadec-11-enoyl-sn-glycerol 3-phosphate [cytosol] → ADP [cytosol] + H+ [cytosol] + Phosphate [cytosol] + 1,2-dioctadec-11-enoyl-sn-glycerol 3-phosphate [periplasm]
   Genes: WP_058492592.1 or WP_058492716.1

69. Phosphatidylethanolamine transport via ABC system (n-C12:0, periplasm)
   ATP [cytosol] + H2O [cytosol] + Phosphatidylethanolamine (didodecanoyl, n-C12:0) [cytosol] → ADP [cytosol] + H+ [cytosol] + Phosphate [cytosol] + Phosphatidylethanolamine (didodecanoyl, n-C12:0) [periplasm]
   Genes: WP_058492585.1 or WP_058492592.1 or WP_058492716.1

70. Phosphatidylethanolamine transport via ABC system (n-C14:0, periplasm)
   ATP [cytosol] + H2O [cytosol] + Phosphatidylethanolamine (ditetradecanoyl, n-C14:0) [cytosol] → ADP [cytosol] + H+ [cytosol] + Phosphate [cytosol] + Phosphatidylethanolamine (ditetradecanoyl, n-C14:0) [periplasm]
   Genes: WP_058492592.1 or WP_058492716.1

71. Phosphatidylethanolamine transport via ABC system (n-C14:1, periplasm)
   ATP [cytosol] + H2O [cytosol] + Phosphatidylethanolamine (ditetradec-7-enoyl, n-C14:1) [cytosol] → ADP [cytosol] + H+ [cytosol] + Phosphate [cytosol] + Phosphatidylethanolamine (ditetradec-7-enoyl, n-C14:1) [periplasm]
   Genes: WP_058492592.1 or WP_058492716.1

72. Phosphatidylethanolamine transport via ABC system (n-C16:0, periplasm)
   ATP [cytosol] + H2O [cytosol] + Phosphatidylethanolamine (dihexadecanoyl, n-C16:0) [cytosol] → ADP [cytosol] + H+ [cytosol] + Phosphate [cytosol] + Phosphatidylethanolamine (dihexadecanoyl, n-C16:0) [periplasm]
   Genes: WP_058492585.1 or WP_058492592.1 or WP_058492716.1

73. Phosphatidylethanolamine transport via ABC system (n-C16:1, periplasm)
   ATP [cytosol] + H2O [cytosol] + Phosphatidylethanolamine (dihexadec-9enoyl, n-C16:1) [cytosol] → ADP [cytosol] + H+ [cytosol] + Phosphate [cytosol] + Phosphatidylethanolamine (dihexadec-9enoyl, n-C16:1) [periplasm]
   Genes: WP_058492585.1 or WP_058492592.1 or WP_058492716.1

74. Phosphatidylethanolamine transport via ABC system (n-C18:0, periplasm)
   ATP [cytosol] + H2O [cytosol] + Phosphatidylethanolamine (dioctadecanoyl, n-C18:0) [cytosol] → ADP [cytosol] + H+ [cytosol] + Phosphate [cytosol] + Phosphatidylethanolamine (dioctadecanoyl, n-C18:0) [periplasm]
   Genes: WP_058492585.1 or WP_058492592.1 or WP_058492716.1

75. Phosphatidylethanolamine transport via ABC system (n-C18:1, periplasm)
   ATP [cytosol] + H2O [cytosol] + Phosphatidylethanolamine (dioctadec-11-enoyl, n-C18:1) [cytosol] → ADP [cytosol] + H+ [cytosol] + Phosphate [cytosol] + Phosphatidylethanolamine (dioctadec-11-enoyl, n-C18:1) [periplasm]
   Genes: WP_058492585.1 or WP_058492592.1 or WP_058492716.1

76. Phosphatidylglycerol transport via ABC system (n-C12:0, periplasm)
   ATP [cytosol] + H2O [cytosol] + Phosphatidylglycerol (didodecanoyl, n-C12:0) [cytosol] → ADP [cytosol] + H+ [cytosol] + Phosphate [cytosol] + Phosphatidylglycerol (didodecanoyl, n-C12:0) [periplasm]
   Genes: WP_058492592.1 or WP_058492716.1

77. Phosphatidylglycerol transport via ABC system (n-C14:0, periplasm)
   ATP [cytosol] + H2O [cytosol] + Phosphatidylglycerol (ditetradecanoyl, n-C14:0) [cytosol] → ADP [cytosol] + H+ [cytosol] + Phosphate [cytosol] + Phosphatidylglycerol (ditetradecanoyl, n-C14:0) [periplasm]
   Genes: WP_058492592.1 or WP_058492716.1

78. Phosphatidylglycerol transport via ABC system (n-C14:1, periplasm)
   ATP [cytosol] + H2O [cytosol] + Phosphatidylglycerol (ditetradec-7-enoyl, n-C14:1) [cytosol] → ADP [cytosol] + H+ [cytosol] + Phosphate [cytosol] + Phosphatidylglycerol (ditetradec-7-enoyl, n-C14:1) [periplasm]
   Genes: WP_058492592.1 or WP_058492716.1

79. Phosphatidylglycerol transport via ABC system (n-C16:0, periplasm)
   ATP [cytosol] + H2O [cytosol] + Phosphatidylglycerol (dihexadecanoyl, n-C16:0) [cytosol] → ADP [cytosol] + H+ [cytosol] + Phosphate [cytosol] + Phosphatidylglycerol (dihexadecanoyl, n-C16:0) [periplasm]
   Genes: WP_058492592.1 or WP_058492716.1

80. Phosphatidylglycerol transport via ABC system (n-C16:1, periplasm)
   ATP [cytosol] + H2O [cytosol] + Phosphatidylglycerol (dihexadec-9-enoyl, n-C16:1) [cytosol] → ADP [cytosol] + H+ [cytosol] + Phosphate [cytosol] + Phosphatidylglycerol (dihexadec-9-enoyl, n-C16:1) [periplasm]
   Genes: WP_058492592.1 or WP_058492716.1

81. Phosphatidylglycerol transport via ABC system (n-C18:0, periplasm)
   ATP [cytosol] + H2O [cytosol] + Phosphatidylglycerol (dioctadecanoyl, n-C18:0) [cytosol] → ADP [cytosol] + H+ [cytosol] + Phosphate [cytosol] + Phosphatidylglycerol (dioctadecanoyl, n-C18:0) [periplasm]
   Genes: WP_058492592.1 or WP_058492716.1

82. Phosphatidylglycerol transport via ABC system (n-C18:1, periplasm)
   ATP [cytosol] + H2O [cytosol] + Phosphatidylglycerol (dioctadec-11-enoyl, n-C18:1) [cytosol] → ADP [cytosol] + H+ [cytosol] + Phosphate [cytosol] + Phosphatidylglycerol (dioctadec-11-enoyl, n-C18:1) [periplasm]
   Genes: WP_058492592.1 or WP_058492716.1

83. Phosphatidylglycerophosphate transport via ABC system (n-C12:0, periplasm)
   ATP [cytosol] + H2O [cytosol] + Phosphatidylglycerophosphate (didodecanoyl, n-C12:0) [cytosol] → ADP [cytosol] + H+ [cytosol] + Phosphate [cytosol] + Phosphatidylglycerophosphate (didodecanoyl, n-C12:0) [periplasm]
   Genes: WP_058492585.1 or WP_058492592.1 or WP_058492716.1

84. Phosphatidylglycerophosphate transport via ABC system (n-C14:0, periplasm)
   ATP [cytosol] + H2O [cytosol] + Phosphatidylglycerophosphate (ditetradecanoyl, n-C14:0) [cytosol] → ADP [cytosol] + H+ [cytosol] + Phosphate [cytosol] + Phosphatidylglycerophosphate (ditetradecanoyl, n-C14:0) [periplasm]
   Genes: WP_058492592.1 or WP_058492716.1

85. Phosphatidylglycerophosphate transport via ABC system (n-C14:1, periplasm)
   ATP [cytosol] + H2O [cytosol] + Phosphatidylglycerophosphate (ditetradec-7-enoyl, n-C14:1) [cytosol] → ADP [cytosol] + H+ [cytosol] + Phosphate [cytosol] + Phosphatidylglycerophosphate (ditetradec-7-enoyl, n-C14:1) [periplasm]
   Genes: WP_058492592.1 or WP_058492716.1

86. Phosphatidylglycerophosphate transport via ABC system (n-C16:0, periplasm)
   ATP [cytosol] + H2O [cytosol] + Phosphatidylglycerophosphate (dihexadecanoyl, n-C16:0) [cytosol] → ADP [cytosol] + H+ [cytosol] + Phosphate [cytosol] + Phosphatidylglycerophosphate (dihexadecanoyl, n-C16:0) [periplasm]
   Genes: WP_058492585.1 or WP_058492592.1 or WP_058492716.1

87. Phosphatidylglycerophosphate transport via ABC system (n-C16:1, periplasm)
   ATP [cytosol] + H2O [cytosol] + Phosphatidylglycerophosphate (dihexadec-9-enoyl, n-C16:1) [cytosol] → ADP [cytosol] + H+ [cytosol] + Phosphate [cytosol] + Phosphatidylglycerophosphate (dihexadec-9-enoyl, n-C16:1) [periplasm]
   Genes: WP_058492585.1 or WP_058492592.1 or WP_058492716.1

88. Phosphatidylglycerophosphate transport via ABC system (n-C18:0, periplasm)
   ATP [cytosol] + H2O [cytosol] + Phosphatidylglycerophosphate (dioctadecanoyl, n-C18:0) [cytosol] → ADP [cytosol] + H+ [cytosol] + Phosphate [cytosol] + Phosphatidylglycerophosphate (dioctadecanoyl, n-C18:0) [periplasm]
   Genes: WP_058492585.1 or WP_058492592.1 or WP_058492716.1

89. Phosphatidylglycerophosphate transport via ABC system (n-C18:1, periplasm)
   ATP [cytosol] + H2O [cytosol] + Phosphatidylglycerophosphate (dioctadec-11-enoyl, n-C18:1) [cytosol] → ADP [cytosol] + H+ [cytosol] + Phosphate [cytosol] + Phosphatidylglycerophosphate (dioctadec-11-enoyl, n-C18:1) [periplasm]
   Genes: WP_058492585.1 or WP_058492592.1 or WP_058492716.1

90. H+/Propionate symporter (periplasm)
   H+ [periplasm] + Propionate (n-C3:0) [periplasm] → H+ [cytosol] + Propionate (n-C3:0) [cytosol]

91. L-Prolinylglycine (Pro-Gly) transport via ABC system (periplasm)
   ATP [cytosol] + H2O [cytosol] + L-Prolinylglycine [periplasm] → ADP [cytosol] + H+ [cytosol] + Phosphate [cytosol] + L-Prolinylglycine [cytosol]

92. L-proline reversible transport via proton symport (periplasm)
   H+ [periplasm] + L-Proline [periplasm] ⇌ H+ [cytosol] + L-Proline [cytosol]
   Genes: WP_058492750.1 or WP_058492863.1

93. Putrescine/ornithine antiporter (periplasm)
   Ornithine [cytosol] + Putrescine [periplasm] ⇌ Putrescine [cytosol] + Ornithine [periplasm]
   Genes: WP_058493961.1

94. Putrescine transport in via proton symport
   H+ [periplasm] + Putrescine [periplasm] → H+ [cytosol] + Putrescine [cytosol]
   Genes: WP_058493961.1

95. Salmochelin S4 transport via ABC system periplasm
   ATP [cytosol] + H2O [cytosol] + Salmochelin-S4 [cytosol] → ADP [cytosol] + H+ [cytosol] + Phosphate [cytosol] + Salmochelin-S4 [periplasm]
   Genes: WP_058492477.1

96. L-serine reversible transport via proton symport (periplasm)
   H+ [periplasm] + L-Serine [periplasm] ⇌ H+ [cytosol] + L-Serine [cytosol]
   Genes: WP_058492802.1

97. Succinate transport via proton symport (2 H) (periplasm)
   2 H+ [periplasm] + Succinate [periplasm] → 2 H+ [cytosol] + Succinate [cytosol]
   Genes: WP_058492008.1

98. Thymidine transport in via proton symport (periplasm)
   H+ [periplasm] + Thymidine [periplasm] ⇌ H+ [cytosol] + Thymidine [cytosol]

99. L-tyrosine reversible transport via proton symport (periplasm)
   H+ [periplasm] + L-Tyrosine [periplasm] ⇌ H+ [cytosol] + L-Tyrosine [cytosol]
   Genes: WP_058494153.1

100. UHBZ1t LPAREN pp RPAREN
   H+ [periplasm] + 4-Hydroxybenzoate [periplasm] ⇌ 4-Hydroxybenzoate [cytosol] + H+ [cytosol]

101. Uridine transport in via proton symport (periplasm)
   H+ [periplasm] + Uridine [periplasm] ⇌ H+ [cytosol] + Uridine [cytosol]

102. L-valine reversible transport via proton symport (periplasm)
   H+ [periplasm] + L-Valine [periplasm] ⇌ H+ [cytosol] + L-Valine [cytosol]

103. Xanthosine transport via proton symport (periplasm)
   H+ [periplasm] + Xanthosine [periplasm] ⇌ H+ [cytosol] + Xanthosine [cytosol]

104. Zinc transport out via antiport (periplasm)
   Zinc [cytosol] + H+ [periplasm] + Potassium [periplasm] → H+ [cytosol] + Potassium [cytosol] + Zinc [periplasm]
   Genes: WP_058491589.1 and WP_058491591.1 and WP_058491689.1 and WP_058492617.1

105. Citrate transport out via proton antiport (periplasm)
   Citrate [cytosol] + H+ [periplasm] → H+ [cytosol] + Citrate [periplasm]

106. CITt kt
   Citrate [periplasm] + H+ [periplasm] → Citrate [cytosol] + H+ [cytosol]
   Genes: WP_058491750.1

107. D-carnitine outward transport (H+ antiport)
   D-Carnitine [periplasm] + H+ [periplasm] ⇌ D-Carnitine [cytosol] + H+ [cytosol]
   Genes: WP_058492750.1 or WP_058492863.1

108. L-carnitine/D-carnitine antiporter (periplasm)
   D-Carnitine [cytosol] + L-Carnitine [periplasm] → L-Carnitine [cytosol] + D-Carnitine [periplasm]

109. D-arabinose transport via proton symport (periplasm)
   H+ [periplasm] + D Arabinose [periplasm] → H+ [cytosol] + D Arabinose [cytosol]
   Genes: WP_058492317.1 or WP_058492926.1 or WP_058493473.1

110. D-arabinose transport via proton antiport (periplasm)
   H+ [periplasm] + D Arabinose [cytosol] → H+ [cytosol] + D Arabinose [periplasm]

111. Iron (II) transport via ABC system (GTP) (periplasm)
   GTP [cytosol] + H2O [cytosol] + Fe2+ [periplasm] → Fe2+ [cytosol] + GDP [cytosol] + H+ [cytosol] + Phosphate [cytosol]
   Genes: WP_058493000.1

112. Iron(II) transport out via antiport (periplasm)
   Fe2+ [cytosol] + H+ [periplasm] + Potassium [periplasm] → H+ [cytosol] + Potassium [cytosol] + Fe2+ [periplasm]
   Genes: WP_058491589.1 and WP_058491591.1 and WP_058491689.1 and WP_058492617.1

113. Indole transport via proton symport, irreversible (periplasm)
   H+ [cytosol] + Indole [cytosol] → H+ [periplasm] + Indole [periplasm]
   Genes: WP_058493983.1 or (WP_058493547.1 and WP_058493548.1) or (WP_058491627.1 and WP_058493547.1 and WP_058493548.1) or (WP_058491627.1 and WP_058493547.1 and WP_058493954.1)

114. Indole transport via proton symport, reversible (periplasm)
   H+ [periplasm] + Indole [periplasm] ⇌ H+ [cytosol] + Indole [cytosol]

Genes: WP_058493785.1, WP_058494148.1, WP_058492008.1, WP_058492420.1, WP_058492317.1, WP_058493473.1, WP_058493086.1, WP_058492991.1, WP_058491589.1, WP_058491591.1, WP_058491689.1, WP_058492617.1, WP_058491750.1, WP_058492750.1, WP_058492863.1, WP_058493457.1, WP_058492926.1, WP_058493000.1, WP_058492758.1, WP_058494020.1, WP_058494021.1, WP_058494022.1, WP_058492299.1, WP_058493335.1, WP_083501574.1, WP_058492585.1, WP_058494124.1, WP_058493983.1, WP_058493547.1, WP_058493548.1, WP_058491627.1, WP_058493954.1, WP_058492592.1, WP_058492716.1, WP_058493961.1, WP_058492477.1, WP_058492802.1, WP_058494153.1

Subsystem: Transport, Inner Membrane